MapMan bin: Protein translocation > nucleus > nucleocytoplasmic transport > nuclear pore complex (NPC) > cytoplasmic filaments
Species: Lolium perenne
Database: MapMan bin assignment (PLAZA 5.0)
Identifier: 23.5.1.1.7
Parent bin: Protein translocation > nucleus > nucleocytoplasmic transport > nuclear pore complex (NPC)
Child terms with annotated genes: Protein translocation > nucleus > nucleocytoplasmic transport > nuclear pore complex (NPC) > cytoplasmic filaments > nucleoporin (NUP214) (1); Protein translocation > nucleus > nucleocytoplasmic transport > nuclear pore complex (NPC) > cytoplasmic filaments > nucleoporin (CG1) (1)

Protein translocation > nucleus > nucleocytoplasmic transport > nuclear pore complex (NPC) > cytoplasmic filaments > nucleoporin (NUP214) (1):
V3.Lp_chr2_0G3048

Protein translocation > nucleus > nucleocytoplasmic transport > nuclear pore complex (NPC) > cytoplasmic filaments > nucleoporin (CG1) (1):
V3.Lp_chr7_0.1G10388
